Coenzyme A biosynthesis in Gemmatirosa kalamazoonensis

Class: Cofactor biosynthesis. Proteins placed by automatic annotation (unreviewed entries).

Sub-pathway: CoA from (R)-pantothenate
Step 1 of 5: pantothenate kinase (EC 2.7.1.33). Genes: coaA (J421_4231, W0RQG0)
  (R)-pantothenate + ATP = (R)-4'-phosphopantothenate + ADP + H(+) [RHEA:16373]
Step 3 of 5: phosphopantothenoylcysteine decarboxylase (EC 4.1.1.36); phosphopantothenate--cysteine ligase (CTP) (EC 6.3.2.5). Genes: coaBC (J421_3319, W0RJA9)
  N-[(R)-4-phosphopantothenoyl]-L-cysteine + H(+) = (R)-4'-phosphopantetheine + CO2 [RHEA:16793]
  (R)-4'-phosphopantothenate + L-cysteine + CTP = N-[(R)-4-phosphopantothenoyl]-L-cysteine + CMP + diphosphate + H(+) [RHEA:19397]
Step 4 of 5: pantetheine-phosphate adenylyltransferase (EC 2.7.7.3). Genes: coaD (J421_3457, W0RIR2)
  (R)-4'-phosphopantetheine + ATP + H(+) = 3'-dephospho-CoA + diphosphate [RHEA:19801]
Step 5 of 5: dephospho-CoA kinase (EC 2.7.1.24). Genes: coaE (J421_2687, W0RGM0)
  3'-dephospho-CoA + ATP = ADP + CoA + H(+) [RHEA:18245]
